Pathway: ABC transporters - Gleimia europaea
KEGG pathway geu02010
Organism: Gleimia europaea (Prokaryotes > Bacteria > Actinomycetota > Gleimia)
Derived from the reference map by orthology, which does not show that the pathway is active here.
Class: Environmental Information Processing > Membrane transport

Interactions and regulation (reference wiring, genes placed by orthology):
Orthophosphate is linked to the complex of pstB + pstA + pstC + pstS (relation type not given).
Lipopolysaccharide is linked to CJ185_006620 [wzm] (relation type not given).
Thiamine is linked to the complex of CJ185_001090 [thiQ] + CJ185_001085 [thiP] + CJ185_001080 [thiB] (relation type not given).
Fe3+ is linked to the complex of CJ185_004140 [afuC] + CJ185_004145 [afuB] + CJ185_004150 [afuA] (relation type not given).
Molybdate is linked to the complex of CJ185_006460 [modC] + modA (relation type not given).
Maltose/Maltodextrin is linked to the complex of ugpC/CJ185_000875 [msmX] + CJ185_000995 [malF] + CJ185_000990 [malE] (relation type not given).
Betaine/Choline/L-Proline is linked to the complex of CJ185_008215 [opuA] + CJ185_008205 [opuBD]/CJ185_008210 [opuBD] + CJ185_008200 [opuC] (relation type not given).
Galactose oligosaccharide/Cyclomaltodextrin/Maltodextrin is linked to the complex of ugpC/CJ185_000875 [msmX] + CJ185_001000 [ganQ] (relation type not given).
Melibiose/Raffinose/Isomaltotriose is linked to the complex of ugpC/CJ185_000875 [msmX] + CJ185_000160 [msmG]/CJ185_001380 [msmG]/CJ185_008065 [msmG] + CJ185_000155 [msmF]/CJ185_001375 [msmF]/CJ185_008060 [msmF] + CJ185_000150 [msmE]/CJ185_001390 [msmE]/CJ185_008055 [msmE] (relation type not given).
Mannitol/D-Sorbitol is linked to ugpC/CJ185_000875 [msmX] (relation type not given).
D-Methionine is linked to the complex of CJ185_000540 [metN] + CJ185_000545 [metI] + CJ185_000550 [metQ] (relation type not given).
Sucrose/Maltose/alpha,alpha-Trehalose is linked to the complex of CJ185_000420 [aglE] + ugpC/CJ185_000875 [msmX] + CJ185_000430 [aglG] + CJ185_000425 [aglF] (relation type not given).
Oligopeptide is linked to the complex of CJ185_000290 [oppF] + CJ185_000285 [oppC] + CJ185_000280 [oppB] + CJ185_000275 [oppA] (relation type not given).
Glutathione is linked to the complex of CJ185_002230 [gsiA] + CJ185_002225 [gsiD] + CJ185_002220 [gsiC] + CJ185_002235 [gsiB] (relation type not given).
Cellobiose is linked to ugpC/CJ185_000875 [msmX] (relation type not given).
alpha-1,5-L-Arabinobiose/alpha-1,5-L-Arabinotriose/alpha-1,5-L-Arabinotetraose is linked to ugpC/CJ185_000875 [msmX] (relation type not given).
Chitobiose is linked to the complex of CJ185_001285 [dasC] + CJ185_001280 [dasB] + CJ185_001275 [dasA] + ugpC/CJ185_000875 [msmX] (relation type not given).
Manganese is linked to the complex of CJ185_005430 [mntA] + CJ185_005435 [mntB] + CJ185_005425 [mntC] (relation type not given).
Manganese is linked to CJ185_002465 [mntA] (relation type not given).
D-Glucose/D-Mannose is linked to the complex of ugpC/CJ185_000875 [msmX] + CJ185_002515 [gtsC] + CJ185_002510 [gtsB] + CJ185_002505 [gtsA] (relation type not given).
Adenosine/Inosine/Uridine is linked to the complex of CJ185_007105 [bmpA] + CJ185_007090 [nupC] + CJ185_007100 [nupA] + CJ185_007095 [nupB] (relation type not given).
Zinc cation is linked to the complex of CJ185_005280 [znuC] + CJ185_005285 [znuB] + CJ185_005275 [znuA] (relation type not given).
Biotin is linked to CJ185_000950 [ecfT]/CJ185_008475 [ecfT] (relation type not given).
sn-Glycerol 3-phosphate is linked to the complex of CJ185_000865 [ugpE] + CJ185_000860 [ugpA] + CJ185_000870 [ugpB] (relation type not given).

Genes:
modA (CJ185_006455): molybdate ABC transporter substrate-binding protein [K02020]
CJ185_006460: ABC transporter permease [K02017; EC 7.3.2.5]
CJ185_004150: extracellular solute-binding protein [K02012]
CJ185_004145: hypothetical protein [K02011]
CJ185_004140: ABC transporter ATP-binding protein [K02010; EC 7.2.2.7]
CJ185_001080: thiamine ABC transporter substrate-binding protein [K02064]
CJ185_001085: iron ABC transporter permease [K02063]
CJ185_001090: ABC transporter ATP-binding protein [K02062; EC 7.6.2.15]
CJ185_008200: glycine betaine ABC transporter substrate-binding protein [K05845]
CJ185_008205: ABC transporter permease subunit [K05846]
CJ185_008210: ABC transporter permease subunit [K05846]
CJ185_008215: ATP-binding cassette domain-containing protein [K05847; EC 7.6.2.9]
CJ185_000990: extracellular solute-binding protein [K10108]
CJ185_000995: ABC transporter permease subunit [K10109]
CJ185_000875: ABC transporter ATP-binding protein [K10112; EC 7.5.2.-]
ugpC (CJ185_001345): sn-glycerol-3-phosphate ABC transporter ATP-binding protein UgpC [K10112; EC 7.5.2.-]
CJ185_001000: sugar ABC transporter permease [K15772]
CJ185_000150: extracellular solute-binding protein [K10117]
CJ185_001390: ABC transporter substrate-binding protein [K10117]
CJ185_008055: extracellular solute-binding protein [K10117]
CJ185_000155: sugar ABC transporter permease [K10118]
CJ185_001375: sugar ABC transporter permease [K10118]
CJ185_008060: sugar ABC transporter permease [K10118]
CJ185_000160: carbohydrate ABC transporter permease [K10119]
CJ185_001380: carbohydrate ABC transporter permease [K10119]
CJ185_008065: carbohydrate ABC transporter permease [K10119]
CJ185_000420: ABC transporter substrate-binding protein [K10232]
CJ185_000425: sugar ABC transporter permease [K10233]
CJ185_000430: carbohydrate ABC transporter permease [K10234]
CJ185_001275: extracellular solute-binding protein [K17329]
CJ185_001280: sugar ABC transporter permease [K17330]
CJ185_001285: carbohydrate ABC transporter permease [K17331]
CJ185_007105: BMP family ABC transporter substrate-binding protein [K07335]
CJ185_007095: ABC transporter permease [K23535]
CJ185_007090: ABC transporter permease [K23536]
CJ185_007100: ABC transporter ATP-binding protein [K23537]
CJ185_002505: extracellular solute-binding protein [K17315]
CJ185_002510: sugar ABC transporter permease [K17316]
CJ185_002515: carbohydrate ABC transporter permease [K17317]
CJ185_000870: ABC transporter substrate-binding protein [K05813]
CJ185_000860: sugar ABC transporter permease [K05814]
CJ185_000865: carbohydrate ABC transporter permease [K05815]
pstS (CJ185_008185): phosphate ABC transporter substrate-binding protein PstS [K02040]
pstC (CJ185_008180): phosphate ABC transporter permease subunit PstC [K02037]
pstA (CJ185_008175): phosphate ABC transporter permease PstA [K02038]
pstB (CJ185_008170): phosphate ABC transporter ATP-binding protein PstB [K02036; EC 7.3.2.1]
CJ185_000550: MetQ/NlpA family ABC transporter substrate-binding protein [K02073]
CJ185_000545: methionine ABC transporter permease [K02072]
CJ185_000540: methionine ABC transporter ATP-binding protein [K02071]
CJ185_000275: ABC transporter substrate-binding protein [K15580]
CJ185_000280: ABC transporter permease [K15581]
CJ185_000285: ABC transporter permease [K15582]
CJ185_000290: ABC transporter ATP-binding protein [K10823]
CJ185_002235: ABC transporter family substrate-binding protein [K13889]
CJ185_002220: ABC transporter permease [K13890]
CJ185_002225: ABC transporter permease [K13891]
CJ185_002230: ABC transporter ATP-binding protein [K13892]
CJ185_005425: metal ABC transporter substrate-binding protein [K11601]
CJ185_005435: metal ABC transporter permease [K11602]
CJ185_005430: metal ABC transporter ATP-binding protein [K11603; EC 7.2.2.5]
CJ185_002465: metal ABC transporter ATP-binding protein [K19973; EC 7.2.2.5]
CJ185_005275: metal ABC transporter substrate-binding protein [K09815]
CJ185_005285: metal ABC transporter permease [K09816]
CJ185_005280: ATP-binding cassette domain-containing protein [K09817; EC 7.2.2.20]
CJ185_000950: energy-coupling factor transporter transmembrane component T [K16785]
CJ185_008475: energy-coupling factor transporter transmembrane component T [K16785]
CJ185_006620: ABC transporter permease [K09690]
ftsX (CJ185_006920): permease-like cell division protein FtsX [K09811]
ftsE (CJ185_006925): cell division ATP-binding protein FtsE [K09812]
CJ185_008460: ABC transporter ATP-binding protein [K14698; EC 7.-.-.-]
CJ185_008465: ABC transporter ATP-binding protein [K14699; EC 7.-.-.-]
CJ185_001110: ABC transporter ATP-binding protein [K18887]
CJ185_001105: ABC transporter ATP-binding protein [K18888]
cydC (CJ185_003775): thiol reductant ABC exporter subunit CydC [K16012]
CJ185_008880: ABC transporter ATP-binding protein [K16012]
cydD (CJ185_003780): thiol reductant ABC exporter subunit CydD [K16013]
CJ185_008885: ATP-binding cassette domain-containing protein [K16013]
CJ185_006860: ATP-binding cassette domain-containing protein [K18230]
